L-phenylalanine biosynthesis in Streptococcus mutans UA159

Class: Amino-acid biosynthesis. Proteins placed by automatic annotation (unreviewed entries).

Sub-pathway: phenylpyruvate from prephenate
Step 1 of 1: prephenate dehydratase (EC 4.2.1.51). Genes: pheA (SMU_786, Q8DUV6)
  prephenate + H(+) = 3-phenylpyruvate + CO2 + H2O [RHEA:21648]
